A KEGG organism pathway
Organism: Anoplopoma fimbria (sablefish) (Eukaryotes > Animals > Fishes > other Teleostei)
Projected from a reference pathway through KEGG orthologs, so not all of it need apply to this organism.

Genes
- pold1 (129098165): DNA polymerase delta catalytic subunit [K02327; EC 2.7.7.7]
- pold2 (129100787): DNA polymerase delta subunit 2 [K02328]
- ssbp1 (129112550): single-strand DNA-binding protein [K03111]
- pold3 (129089042): DNA polymerase delta subunit 3 [K03504]
- pold4 (129095833): DNA polymerase delta subunit 4 [K03505]
- pcna (129101064): proliferating cell nuclear antigen [K04802]
- rpa1 (129090919): LOW QUALITY PROTEIN: replication protein A 70 kDa DNA-binding subunit [K07466]
- 129113382: replication protein A 70 kDa DNA-binding subunit-like [K07466]
- mlh1 (129092176): DNA mismatch repair protein MLH1 [K08734]
- msh2 (129091202): DNA mismatch repair protein MSH2 [K08735]
- msh3 (129101127): DNA mismatch repair protein MSH3 [K08736]
- msh6 (129092809): DNA mismatch repair protein MSH6 [K08737]
- mlh3 (129103341): DNA mismatch repair protein MLH3 [K08739]
- 129097047: replication factor A2 [K10739]
- rpa2 (129109081): replication factor A2 [K10739]
- rpa3 (129096775): replication factor A3 [K10740]
- exo1 (129092374): exonuclease 1 [K10746; EC 3.1.-.-]
- lig1 (129089026): DNA ligase 1 isoform X1 [K10747; EC 6.5.1.1, 6.5.1.6, 6.5.1.7]
- rfc1 (129095648): replication factor C subunit 1 [K10754]
- rfc4 (129089434): replication factor C subunit 2/4 [K10755]
- rfc2 (129100094): replication factor C subunit 2/4 [K10755]
- rfc5 (129100926): replication factor C subunit 3/5 [K10756]
- rfc3 (129113468): replication factor C subunit 3/5 [K10756]
- pms2 (129091241): DNA mismatch repair protein PMS2 [K10858]

This pathway is Mismatch repair - Anoplopoma fimbria (sablefish).
KEGG pathway afb03430
Class: Genetic Information Processing > Replication and repair
